A KEGG organism pathway
Organism: Xanthomonas tesorieronis (Prokaryotes > Bacteria > other Gammaproteobacteria > Xanthomonas)
Derived from the reference map by orthology, which does not show that the pathway is active here.
Only part of this genome's gene assignments is listed here.

Reactions
- L-Methionine => S-Adenosyl-L-methionine. Orthophosphate + Diphosphate + S-Adenosyl-L-methionine <=> ATP + L-Methionine + H2O (R00177, EC 2.5.1.6). Catalysed by S-adenosylmethionine synthetase: metK (AB3X08_17880).
- cis-beta-D-Glucosyl-2-hydroxycinnamate => cis-2-Hydroxycinnamate. cis-beta-D-Glucosyl-2-hydroxycinnamate + H2O <=> cis-2-Hydroxycinnamate + D-Glucose (R04998, EC 3.2.1.21). Catalysed by beta-glucosidase: AB3X08_15845.
- 3-Dehydroshikimate => 3,5-Dehydroshikimate. 3-Dehydroshikimate + NADP+ <=> 3,5-Dehydroshikimate + NADPH + H+ (R12885, EC 1.1.1.25). Catalysed by shikimate dehydrogenase: aroE (AB3X08_01950).

Name of this pathway: Biosynthesis of various plant secondary metabolites - Xanthomonas tesorieronis
KEGG pathway xts00999
Class: Metabolism > Biosynthesis of other secondary metabolites
